Organism: Paludicola MB14-C6, genome GCF_030908625.1 (Clostridia); 1 of 14 orthologous groups of one pathway present.

- ArlK, Pre-archaellin peptidase ArlK/FlaK/PibD, includes N-terminal A24 peptidase domain (COG6082): RBG61_RS06520 (WP_307946938.1, 136 aa)
Not found in this genome: ArlA (COG1681), ArlJ (COG1955), ArlH (COG2874), ArlD (COG3351), ArlC (COG3352), ArlF (COG3353), ArlG (COG3354), AbfR1 (COG3355), ArnR (COG4742), ArlX (COG6090), CheF (COG2469), EarA (COG3373), TbsP (COG6084)

Pathway or system: Archaella.
